Organism: Parasphingorhabdus halotolerans. Proteins placed by automatic annotation (unreviewed entries).

Member: 3-hydroxyisobutyrate dehydrogenase (EC 1.1.1.31). Genes: mmsB (HF685_06625, A0A6H2DM15)
  3-hydroxy-2-methylpropanoate + NAD(+) = 2-methyl-3-oxopropanoate + NADH + H(+) [RHEA:17681]

Pathway: L-valine degradation (amino-acid degradation) in Parasphingorhabdus halotolerans.
